# Sulfur relay system - Ruminiclostridium herbifermentans
KEGG pathway rher04122
Organism: Ruminiclostridium herbifermentans (Prokaryotes > Bacteria > Clostridia > Ruminiclostridium)
Genes are placed on KEGG's reference pathway by orthology. The organism may not use every step.
Class: Genetic Information Processing > Folding, sorting and degradation

[Interactions and regulation (reference wiring, genes placed by orthology)]
  nifS/EHE19_010010 [iscS] activates thiI.

[Genes]
  EHE19_010010: cysteine desulfurase [K04487; EC 2.8.1.7]
  nifS (EHE19_011430): cysteine desulfurase NifS [K04487; EC 2.8.1.7]
  mnmA (EHE19_011420): tRNA 2-thiouridine(34) synthase MnmA [K00566; EC 2.8.1.13]
  thiI (EHE19_010005): tRNA 4-thiouridine(8) synthase ThiI [K03151; EC 2.8.1.4]
